Menaquinone biosynthesis in Allofrancisella guangzhouensis 08HL01032

Genome GCF_000815225.1 (Gammaproteobacteria); 3 of 12 orthologous groups present.

- MenE/FadK, O-succinylbenzoic acid-CoA ligase (COG0318; EC 6.2.1.26): SD28_RS03435 (WP_039124114.1, 700 aa), SD28_RS04070 (WP_039124344.1, 563 aa), SD28_RS04430 (WP_039124484.1, 464 aa), SD28_RS06820 (WP_039125333.1, 561 aa)
  2-succinylbenzoate + ATP + CoA = 2-succinylbenzoyl-CoA + AMP + diphosphate
- FadM, 1,4-dihydroxy-2-naphthoyl-CoA hydrolase (COG0824; EC 3.1.2.28): SD28_RS05840 (WP_039125007.1, 139 aa)
  1,4-dihydroxy-2-naphthoyl-CoA + H2O = 1,4-dihydroxy-2-naphthoate + CoA + H(+)
- Add, 6-amino-6-deoxyfutalosine deaminase (COG1816; EC 3.5.4.40): SD28_RS05160 (WP_039124781.1, 344 aa)
  6-amino-6-deoxyfutalosine + H2O + H(+) = futalosine + NH4(+)
Not found in this genome: MenF (COG1169), MenD (COG1165), MenH (COG0596), MenC (COG1441), MenB (COG0447), MenA (COG1575), MqnA (COG1427), MtnN (COG0775), MqnD (COG2107)
